Aromatic Compound degradation in Flavobacterium succinicans LMG 10402
Subsystem of EMBL GEMs Flavobacterium succinicans LMG 10402, a genome-scale metabolic model of Flavobacterium succinicans LMG 10402. It holds 12 reactions and 2 genes.
The model file names no subsystems; reactions are grouped by the subsystem or pathway that their identifiers have in BiGG, VMH, KEGG or MetaCyc, so a group may be only a fragment of its pathway.

1. Benzyl alcohol dehydrogenase, EC 1.1.1.90
   Nicotinamide adenine dinucleotide + Benzyl alcohol <=> H+ + Nicotinamide adenine dinucleotide - reduced + Benzaldehyde  (cytosol)

2. Benzaldehyde dehydrogenase, EC 1.2.1.29
   H2O + Nicotinamide adenine dinucleotide + Benzaldehyde => 2 H+ + Nicotinamide adenine dinucleotide - reduced + Benzoate  (cytosol)
   Genes: WP_024981629.1

3. Succinyl:benzoate CoA transferase
   4 H+ + Succinyl-CoA + Benzoate <=> Succinate + Benzoyl-CoA  (cytosol)
   Genes: WP_024981424.1

4. Benzoylsuccinyl-CoA thiolase
   Coenzyme A + 4 H+ + O-Succinylbenzoyl-CoA <=> Succinyl-CoA + Benzoyl-CoA  (cytosol)

5. Benzylsuccinate CoA-transferase, EC 2.8.3.15
   Succinyl-CoA + Benzylsuccinate <=> Succinate + Benzylsuccinyl-CoA  (cytosol)

6. Succinyl:4-hydroxybenzoate CoA transferase
   4-Hydroxybenzoate + Succinyl-CoA <=> Succinate + 4 hydroxybenoyl CoA  (cytosol)
   Genes: WP_024981424.1

7. 4-hydroxybenzoylCoA reducatse
   6 H+ + 4 hydroxybenoyl CoA + Ferredoxin (reduced form 4:2) => H2O + Benzoyl-CoA + Ferredoxin (oxidized form 4:2)  (cytosol)

8. Benzylsuccinyl-CoA dehydrogenase
   Flavin adenine dinucleotide reduced + E-Phenylitaconyl-CoA => Flavin adenine dinucleotide oxidized + Benzylsuccinyl-CoA  (cytosol)

9. Benzylsuccinate synthase, EC 4.1.99.11
   Fumarate + Toluene <=> Benzylsuccinate  (cytosol)

10. Phenylitaconyl-CoA hydratase, EC 4.2.1.-
   H2O + E-Phenylitaconyl-CoA <=> (Hydroxymethylphenyl)succinyl-CoA  (cytosol)

11. 2-[hydroxy(phenyl)methyl]-succinyl-CoA dehydrogenase
   Nicotinamide adenine dinucleotide + (Hydroxymethylphenyl)succinyl-CoA <=> H+ + Nicotinamide adenine dinucleotide - reduced + O-Succinylbenzoyl-CoA  (cytosol)

12. VNDH 2, EC 1.2.1.64
   H2O + Nicotinamide adenine dinucleotide + 4-Hydroxybenzaldehyde => 4-Hydroxybenzoate + 2 H+ + Nicotinamide adenine dinucleotide - reduced  (cytosol)
   Genes: WP_024981629.1

Genes: WP_024981629.1, WP_024981424.1